LOC107428196 targets
Ziziphus jujuba, PlantRegMap

Product: GATA transcription factor 28
Method: promoter motif matches that lie in conserved elements or pass the FunTFBS conservation filter

Targets with a functional binding site (FunTFBS) (74):
LOC107410704, LOC107411935, LOC107421909, LOC107430322, LOC107417332, LOC107428222, LOC107407647, LOC107416944, LOC107416505, LOC107415028, LOC107414081, LOC107403578, LOC107403587, LOC107432477, LOC107423513, LOC107414078, LOC107417023, LOC107435615, LOC107407693, LOC107417252, LOC107426660, LOC107424327, LOC107406524, LOC107414165, LOC107425870,
LOC107404341, LOC107425260, LOC107413376, LOC107418993, LOC107421926, LOC107428220, LOC107423255, LOC107418980, LOC107429479, LOC107406617, LOC107415215, LOC107433926, LOC107421743, LOC107412925, LOC107427704, LOC107425429, LOC107429504, LOC107414125, LOC107430661, LOC107434120, LOC107417126, LOC107418077, LOC107404690, LOC107425082, LOC107411819,
LOC107424791, LOC107405004, LOC107411080, LOC107405484, LOC107413373, LOC107423628, LOC107416264, LOC107406223, LOC107412592, LOC107417269, LOC107435613, LOC107435666, LOC107407835, LOC107434795, LOC107417581, LOC107410284, LOC107405255, LOC107435598, LOC107419474, LOC107416646, LOC107427968, LOC107415348, LOC107416065, LOC107426227

Targets with a motif in a conserved element (402):
LOC107403361, LOC107403657, LOC107403690, LOC107403714, LOC107403759, LOC107403769, LOC107403831, LOC107403933, LOC107403942, LOC107404057, LOC107404363, LOC107404374, LOC107404473, LOC107404481, LOC107404609, LOC107404618, LOC107404745, LOC107404761, LOC107404902, LOC107405050, LOC107405080, LOC107405125, LOC107405133, LOC107405232, LOC107405353,
LOC107405402, LOC107405502, LOC107405503, LOC107405541, LOC107405554, LOC107405577, LOC107405674, LOC107405684, LOC107405769, LOC107405778, LOC107406049, LOC107406059, LOC107406154, LOC107406264, LOC107406270, LOC107406295, LOC107406329, LOC107406690, LOC107406729, LOC107406815, LOC107406955, LOC107407060, LOC107407098, LOC107407149, LOC107407156,
LOC107407216, LOC107407288, LOC107407314, LOC107407418, LOC107407458, LOC107407578, LOC107407611, LOC107408254, LOC107409262, LOC107409630, LOC107409852, LOC107410231, LOC107410310, LOC107410314, LOC107410407, LOC107410476, LOC107410506, LOC107410607, LOC107410619, LOC107410760, LOC107410836, LOC107410840, LOC107410851, LOC107410880, LOC107410893,
LOC107410932, LOC107410974, LOC107411092, LOC107411137, LOC107411255, LOC107411354, LOC107411439, LOC107411496, LOC107411499, LOC107411541, LOC107411584, LOC107411606, LOC107411757, LOC107412024, LOC107412190, LOC107412294, LOC107412313, LOC107412373, LOC107412416, LOC107412485, LOC107412495, LOC107412543, LOC107412551, LOC107412585, LOC107412593,
LOC107412603, LOC107413029, LOC107413112, LOC107413188, LOC107413227, LOC107413264, LOC107413569, LOC107413571, LOC107413612, LOC107413624, LOC107413712, LOC107413856, LOC107413893, LOC107413894, LOC107413907, LOC107414013, LOC107414014, LOC107414017, LOC107414037, LOC107414075, LOC107414097, LOC107414162, LOC107414193, LOC107414253, LOC107414281,
LOC107414337, LOC107414400, LOC107414405, LOC107414447, LOC107414462, LOC107414601, LOC107414659, LOC107414700, LOC107414762, LOC107414839, LOC107414872, LOC107414976, LOC107414979, LOC107415111, LOC107415130, LOC107415222, LOC107415298, LOC107415341, LOC107415373, LOC107415520, LOC107415525, LOC107415613, LOC107415669, LOC107415692, LOC107415849,
LOC107415862, LOC107415869, LOC107415896, LOC107415901, LOC107415924, LOC107416263, LOC107416266, LOC107416324, LOC107416539, LOC107416765, LOC107416863, LOC107416999, LOC107417079, LOC107417261, LOC107417350, LOC107417597, LOC107417613, LOC107417685, LOC107417879, LOC107418005, LOC107418022, LOC107418041, LOC107418242, LOC107418243, LOC107418295,
LOC107418296, LOC107418336, LOC107418405, LOC107418418, LOC107418458, LOC107418530, LOC107418539, LOC107418541, LOC107418732, LOC107418740, LOC107418885, LOC107418962, LOC107418996, LOC107419273, LOC107419320, LOC107419350, LOC107419417, LOC107419590, LOC107419650, LOC107419736, LOC107419770, LOC107419798, LOC107419900, LOC107419951, LOC107420121,
LOC107420122, LOC107420268, LOC107420357, LOC107420463, LOC107420515, LOC107420517, LOC107420539, LOC107420584, LOC107420605, LOC107420752, LOC107420753, LOC107420826, LOC107420888, LOC107420955, LOC107421114, LOC107421119, LOC107421227, LOC107421332, LOC107421485, LOC107421796, LOC107421934, LOC107422001, LOC107422093, LOC107422100, LOC107422130,
LOC107422366, LOC107422395, LOC107422467, LOC107422540, LOC107422643, LOC107422671, LOC107422686, LOC107422735, LOC107422786, LOC107422801, LOC107423002, LOC107423063, LOC107423184, LOC107423343, LOC107423395, LOC107423416, LOC107423530, LOC107423612, LOC107423633, LOC107423681, LOC107423707, LOC107423720, LOC107423787, LOC107423790, LOC107423949,
LOC107424214, LOC107424218, LOC107424253, LOC107424276, LOC107424501, LOC107424590, LOC107424592, LOC107424606, LOC107424661, LOC107424672, LOC107424828, LOC107424883, LOC107424917, LOC107424928, LOC107424934, LOC107424987, LOC107424995, LOC107425018, LOC107425282, LOC107425394, LOC107425404, LOC107425557, LOC107425583, LOC107425588, LOC107425832,
LOC107425849, LOC107426075, LOC107426122, LOC107426151, LOC107426205, LOC107426241, LOC107426494, LOC107426624, LOC107426676, LOC107426815, LOC107427056, LOC107427059, LOC107427130, LOC107427193, LOC107427206, LOC107427270, LOC107427425, LOC107427444, LOC107427639, LOC107427658, LOC107427883, LOC107427930, LOC107427959, LOC107427960, LOC107428149,
LOC107428172, LOC107428173, LOC107428417, LOC107428431, LOC107428442, LOC107428585, LOC107428593, LOC107428647, LOC107428780, LOC107428788, LOC107428843, LOC107428859, LOC107428996, LOC107429042, LOC107429135, LOC107429372, LOC107429426, LOC107429494, LOC107429542, LOC107429556, LOC107429697, LOC107429716, LOC107429844, LOC107429932, LOC107429933,
LOC107429936, LOC107430008, LOC107430045, LOC107430195, LOC107430196, LOC107430428, LOC107430478, LOC107430499, LOC107430514, LOC107430515, LOC107430518, LOC107430590, LOC107430626, LOC107430710, LOC107430721, LOC107430736, LOC107430966, LOC107431062, LOC107431122, LOC107431133, LOC107431198, LOC107431260, LOC107431283, LOC107431394, LOC107431567,
LOC107431589, LOC107431692, LOC107431749, LOC107431750, LOC107431798, LOC107431991, LOC107432064, LOC107432347, LOC107432482, LOC107432544, LOC107432548, LOC107432712, LOC107432738, LOC107432770, LOC107432910, LOC107432982, LOC107433015, LOC107433019, LOC107433025, LOC107433194, LOC107433203, LOC107433270, LOC107433466, LOC107433516, LOC107433583,
LOC107433747, LOC107433956, LOC107434078, LOC107434236, LOC107434382, LOC107434387, LOC107434466, LOC107434557, LOC107434560, LOC107434668, LOC107435558, LOC107435578, LOC107435596, LOC107435606, LOC107435627, LOC107435764, LOC107435775, LOC107435976, LOC107435983, TRNAA-UGC, TRNAD-GUC, TRNAF-GAA, TRNAI-GAU, TRNAI-UAU, TRNAK-UUU,
TRNAN-GUU, TRNAW-CCA
